D-alanine biosynthesis in Hydrogenoanaerobacterium saccharovorans

Class: Amino-acid biosynthesis. Proteins placed by automatic annotation (unreviewed entries).

Sub-pathway: D-alanine from L-alanine
Step 1 of 1: alanine racemase (EC 5.1.1.1). Genes: SAMN05216180_1879 (A0A1H8BI78)
  L-alanine = D-alanine [RHEA:20249]
